Organism: Triticum turgidum
Source: MapMan bin assignment (PLAZA 5.0)

Genes assigned to this bin (2):
- TRITD4Av1G055280
- TRITD4Bv1G118470

MapMan bin: Lipid metabolism > fatty acid biosynthesis > mitochondrial fatty acid synthase (mtFAS) system > malonyl-CoA:ACP transacylase (MCAT)
Identifier: 5.1.5.4
Parent bin: Lipid metabolism > fatty acid biosynthesis > mitochondrial fatty acid synthase (mtFAS) system
